Pyridoxine 5'-phosphate biosynthesis in Kiloniella spongiae

Class: Cofactor biosynthesis. Proteins placed by automatic annotation (unreviewed entries).

Sub-pathway: pyridoxine 5'-phosphate from D-erythrose 4-phosphate
Step 4 of 5: 4-hydroxythreonine-4-phosphate dehydrogenase (EC 1.1.1.262). Genes: pdxA (WH96_13570, A0A0H2MHI7)
  4-(phosphooxy)-L-threonine + NAD(+) = 3-amino-2-oxopropyl phosphate + CO2 + NADH [RHEA:32275]
Step 5 of 5: pyridoxine 5'-phosphate synthase (EC 2.6.99.2). Genes: pdxJ (WH96_16400, A0A0H2MAS5)
  3-amino-2-oxopropyl phosphate + 1-deoxy-D-xylulose 5-phosphate = pyridoxine 5'-phosphate + phosphate + 2 H2O + H(+) [RHEA:15265]
